EMBL GEMs Mycobacterium lepromatosis Mx1 22A: Purine and Pyrimidine Biosynthesis
Organism: Mycobacterium lepromatosis Mx1 22A
20 reactions and 21 genes.
The model file names no subsystems; reactions are grouped by the subsystem or pathway that their identifiers have in BiGG, VMH, KEGG or MetaCyc, so a group may be only a fragment of its pathway.

1. Adenylosuccinate synthase (ADSS), EC 6.3.4.4
   L-Aspartate + GTP + IMP -> N6-(1,2-Dicarboxyethyl)-AMP + GDP + 2 H+ + Phosphate  (cytosol)
   Genes: WP_045842385.1

2. Adenylsuccinate lyase (ADSL1r), EC 4.3.2.2
   N6-(1,2-Dicarboxyethyl)-AMP <-> AMP + Fumarate  (cytosol)
   Genes: WP_045843683.1

3. Adenylosuccinate lyase (ADSL2r), EC 4.3.2.2
   (S)-2-[5-Amino-1-(5-phospho-D-ribosyl)imidazole-4-carboxamido]succinate <-> 5-Amino-1-(5-Phospho-D-ribosyl)imidazole-4-carboxamide + Fumarate  (cytosol)
   Genes: WP_045843683.1

4. Phosphoribosylaminoimidazolecarboxamide formyltransferase (AICART), EC 2.1.2.3
   10-Formyltetrahydrofolate + 5-Amino-1-(5-Phospho-D-ribosyl)imidazole-4-carboxamide <-> 5-Formamido-1-(5-phospho-D-ribosyl)imidazole-4-carboxamide + 5,6,7,8-Tetrahydrofolate  (cytosol)
   Genes: WP_045842290.1

5. IMP cyclohydrolase (IMPC), EC 3.5.4.10
   H2O + IMP <-> 5-Formamido-1-(5-phospho-D-ribosyl)imidazole-4-carboxamide  (cytosol)
   Genes: WP_045842290.1

6. Phosphoribosylglycinamide formyltransferase (GARFT), EC 2.1.2.2
   10-Formyltetrahydrofolate + N1-(5-Phospho-D-ribosyl)glycinamide <-> N2-Formyl-N1-(5-phospho-D-ribosyl)glycinamide + H+ + 5,6,7,8-Tetrahydrofolate  (cytosol)
   Genes: WP_045842289.1

7. Phosphoribosylformylglycinamidine synthase (PRFGS), EC 6.3.5.3
   ATP + N2-Formyl-N1-(5-phospho-D-ribosyl)glycinamide + L-Glutamine + H2O -> ADP + 2-(Formamido)-N1-(5-phospho-D-ribosyl)acetamidine + L-Glutamate + H+ + Phosphate  (cytosol)
   Genes: WP_045843676.1 and WP_045843677.1

8. Phosphoribosylaminoimidazole synthase (PRAIS), EC 6.3.3.1
   ATP + 2-(Formamido)-N1-(5-phospho-D-ribosyl)acetamidine -> ADP + 5-amino-1-(5-phospho-D-ribosyl)imidazole + 2 H+ + Phosphate  (cytosol)
   Genes: WP_045843671.1

9. Aspartate carbamoyltransferase (ASPCT), EC 2.1.3.2
   L-Aspartate + Carbamoyl phosphate -> N-Carbamoyl-L-aspartate + H+ + Phosphate  (cytosol)
   Genes: WP_045842533.1

10. Dihydroorotase (DHORTS), EC 3.5.2.3
   (S)-Dihydroorotate + H2O <-> N-Carbamoyl-L-aspartate + H+  (cytosol)
   Genes: WP_045842534.1

11. CTP synthase (glutamine) (CTPS2), EC 6.3.4.2
   ATP + L-Glutamine + H2O + UTP -> ADP + CTP + L-Glutamate + 2 H+ + Phosphate  (cytosol)
   Genes: WP_045843095.1

12. Dihydoorotic acid dehydrogenase (quinone8) (DHORD2)
   (S)-Dihydroorotate + Ubiquinone-8 -> Orotate + Ubiquinol-8  (cytosol)
   Genes: WP_045843041.1

13. Orotate phosphoribosyltransferase (ORPT), EC 2.4.2.10
   Orotidine 5'-phosphate + Diphosphate <-> Orotate + 5-Phospho-alpha-D-ribose 1-diphosphate  (cytosol)
   Genes: WP_045843865.1

14. Glutamine phosphoribosyldiphosphate amidotransferase (GLUPRT), EC 2.4.2.14
   L-Glutamine + H2O + 5-Phospho-alpha-D-ribose 1-diphosphate -> L-Glutamate + Diphosphate + 5-Phospho-beta-D-ribosylamine  (cytosol)
   Genes: WP_045843020.1 or WP_045843672.1

15. Phosphoribosylglycinamide synthase (PRAGSr), EC 6.3.4.13
   ATP + Glycine + 5-Phospho-beta-D-ribosylamine <-> ADP + N1-(5-Phospho-D-ribosyl)glycinamide + H+ + Phosphate  (cytosol)
   Genes: WP_045843684.1

16. Dihydroorotic acid (menaquinone-8) (DHORD5)
   (S)-Dihydroorotate + Menaquinone 8 -> Menaquinol 8 + Orotate  (cytosol)
   Genes: WP_045843041.1

17. IMP dehydrogenase (IMPD), EC 1.1.1.205
   H2O + IMP + NAD+ -> H+ + NADH + Xanthosine 5'-phosphate  (cytosol)
   Genes: WP_045842442.1 and WP_045842464.1 and WP_045843575.1

18. GMP synthase (GMPS2), EC 6.3.5.2
   ATP + L-Glutamine + H2O + Xanthosine 5'-phosphate -> AMP + L-Glutamate + GMP + 2 H+ + Diphosphate  (cytosol)
   Genes: WP_045842447.1

19. Orotidine-5'-phosphate decarboxylase (OMPDC), EC 4.1.1.23
   H+ + Orotidine 5'-phosphate -> CO2 + UMP  (cytosol)
   Genes: WP_045842537.1

20. Phosphoribosylaminoimidazolesuccinocarboxamide synthase (PRASCSi), EC 6.3.2.6
   5-amino-1-(5-phospho-D-ribosyl)imidazole-4-carboxylate + L-Aspartate + ATP -> (S)-2-[5-Amino-1-(5-phospho-D-ribosyl)imidazole-4-carboxamido]succinate + ADP + H+ + Phosphate  (cytosol)
   Genes: WP_045843680.1